Gut microbiome atlas model msp_0819: D-Glutamine and D-glutamate metabolism
Organism: Candidatus Gastranaerophilales bacterium HUM 2 / Candidatus Melainabacteria bacterium MEL.A1 (metagenomic species pangenome msp_0819)
3 reactions.
The model file names no subsystems; reactions are grouped by the subsystem or pathway that their identifiers have in BiGG, VMH, KEGG or MetaCyc, so a group may be only a fragment of its pathway.

1. L-Glutamate racemase, EC 5.1.1.3
   L-Glutamate <-> D-Glutamate  (cytosol)

2. UDP-N-acetylmuramoyl-L-alanine:D-glutamate ligase(ADP-forming), EC 6.3.2.9
   ATP + D-Glutamate + UDP-N-acetylmuramoyl-L-alanine -> ADP + Phosphate + H+ + UDP-N-acetylmuramoyl-L-alanyl-D-glutamate  (cytosol)

3. UDP-N-acetylmuramate:L-alanine ligase (ADP-forming), EC 6.3.2.8
   ATP + L-Alanine + UDP-MurNAc -> ADP + Phosphate + H+ + UDP-N-acetylmuramoyl-L-alanine  (cytosol)